Organism: Cardamine hirsuta
Source: MapMan bin assignment (PLAZA 5.0)

Genes assigned to this bin (1):
- CARHR238770

MapMan bin: Cell cycle organisation > mitosis and meiosis > meiotic recombination > meiotic crossover > class II interference-insensitive crossover pathway > MUS81-dependent pathway > MUS81-EME1 Holliday junction cleavage heterodimer > component MUS81
Identifier: 13.3.5.5.2.1.1.1
Parent bin: Cell cycle organisation > mitosis and meiosis > meiotic recombination > meiotic crossover > class II interference-insensitive crossover pathway > MUS81-dependent pathway > MUS81-EME1 Holliday junction cleavage heterodimer
